L-ascorbate biosynthesis VI (engineered pathway) in Candidatus Heritagella intestinalis
Subsystem of SRR22360834_bin.10 (ParkinsonLab/Chicken_microbiome), a genome-scale metabolic model of Candidatus Heritagella intestinalis. It holds 3 reactions and 1 gene.

reaction | equation | compartment | EC | gene rule | PMID
rxn04056_c0: 2-dehydro-D-gluconate:NADP+ 2-oxidoreductase | NADP + 2-Dehydro-D-gluconate <=> H+ + NADPH + 2,5-diketo-D-gluconate | cytosol | 1.1.1.274 | k141_68007_2474_3253 | -
rxn08345_c0: 2-dehydro-L-idonate:NADP+ 5-oxidoreductase | H+ + NADPH + 2,5-diketo-D-gluconate <=> NADP + 2-Dehydro-L-gulonate | cytosol | 1.1.1.274 | k141_68007_2474_3253 | -
rxn15833_c0: 2-dehydro-L-idonate:NADP+ 5-oxidoreductase | NADP + 2-Dehydro-D-galactonate <=> H+ + NADPH + 2,5-diketo-D-gluconate | cytosol | 1.1.1.274 | k141_68007_2474_3253 | -